Lipoprotein biosynthesis (diacylglyceryl transfer) in Indolivaga macrotermitis

Class: Protein modification. Proteins placed by automatic annotation (unreviewed entries).

Member: phosphatidylglycerol--prolipoprotein diacylglyceryl transferase (EC 2.5.1.145). Genes: lgt (SAMN05444362_11378, A0A1M5G796)
  L-cysteinyl-[prolipoprotein] + a 1,2-diacyl-sn-glycero-3-phospho-(1'-sn-glycerol) = an S-1,2-diacyl-sn-glyceryl-L-cysteinyl-[prolipoprotein] + sn-glycerol 1-phosphate + H(+) [RHEA:56712]
